A KEGG organism pathway
Organism: Yersinia canariae (Prokaryotes > Bacteria > Enterobacteria > Yersinia)
Derived from the reference map by orthology, which does not show that the pathway is active here.
Only part of this genome's gene assignments is listed here.

Genes:
  ligB (F0T03_00255): DNA ligase (NAD+) [K01972; EC 6.5.1.2]
  ligA (F0T03_06765): DNA ligase (NAD+) [K01972; EC 6.5.1.2]
  polA (F0T03_00135): DNA polymerase I [K02335; EC 2.7.7.7]
  uvrD (F0T03_01010): ATP-dependent DNA helicase UvrD/PcrA/SRS2 [K03657; EC 5.6.2.4]
  uvrA (F0T03_19795): excinuclease ABC subunit A [K03701]
  uvrB (F0T03_15100): excinuclease ABC subunit B [K03702]
  uvrC (F0T03_12880): excinuclease ABC subunit C [K03703]

This pathway is Nucleotide excision repair - Yersinia canariae.
KEGG pathway yca03420
Class: Genetic Information Processing > Replication and repair
